Organism: Homo sapiens
Source: HumanCyc (gene list; steps from MetaCyc)
The source copy stores no step order; order and directions below are inferred from shared metabolites.

Reaction steps:
1. α-linolenate + ATP + coenzyme A => α-linolenoyl-CoA + diphosphate + AMP (EC 6.2.1.3)
   enzyme: α-linolenate—CoA ligase, encoded by ACSL1
2. α-linolenoyl-CoA + dioxygen + 2 ferrocytochrome b5 + 2 H+ => stearidonoyl-CoA + 2 H2O + 2 ferricytochrome b5 (EC 1.14.19.3)
   enzyme: α-linolenoyl-CoA 6-desaturase, encoded by FADS2; located in endoplasmic reticulum membrane, plasma membrane (sensu Animalia)
3. malonyl-CoA + stearidonoyl-CoA + H+ => (8Z,11Z,14Z,17Z)-3-oxoicosatetraenoyl-CoA + coenzyme A + CO2 (EC 2.3.1.-)
   enzyme: 3-oxo-icosatetraenoyl-CoA synthase, encoded by ELOVL5; located in membrane
4. (8Z,11Z,14Z,17Z)-3-oxoicosatetraenoyl-CoA + NAD(P)H + H+ => (3R,8Z,11Z,14Z,17Z)-3-hydroxyicosatetraenoyl-CoA + NAD(P)+ (EC 1.1.1.330)
5. (3R,8Z,11Z,14Z,17Z)-3-hydroxyicosatetraenoyl-CoA => (2E,8Z,11Z,14Z,17Z)-icosapentaenoyl-CoA + H2O (EC 4.2.1.134)
6. (2E,8Z,11Z,14Z,17Z)-icosapentaenoyl-CoA + a reduced two electron carrier => (8Z,11Z,14Z,17Z)-icosatetraenoyl-CoA + an oxidized electron carrier (EC 1.3.1.93)
7. (8Z,11Z,14Z,17Z)-icosatetraenoyl-CoA + dioxygen + 2 ferrocytochrome b5 + 2 H+ => (5Z,8Z,11Z,14Z,17Z)-icosapentaenoyl-CoA + 2 H2O + 2 ferricytochrome b5 (EC 1.14.19.44)
   enzyme: icosatetraenoyl-CoA 5-desaturase, encoded by FADS1

Genes (4): ACSL1, FADS2, ELOVL5, FADS1

The pathway described above is: icosapentaenoate biosynthesis II (6-desaturase, mammals)

Identifier: PWY-7049
Synonyms: eicosapentaenoic acid biosynthesis II; eicosapentaenoate biosynthesis II (metazoa); iicosapentaenoic acid biosynthesis II
Pathway class: Icosapentaenoate Biosynthesis
Expected taxonomic range: Metazoa; Fungi
